Organism: Durio zibethinus
Source: MapMan bin assignment (PLAZA 5.0)

Genes assigned to this bin (2):
- Duzib147G0323
- Duzib264G1077

MapMan bin: External stimuli response > light > UV-B light > photoreceptor (UVR8)
Identifier: 26.1.3.1
Parent bin: External stimuli response > light > UV-B light
